Organism: Desulfosudis oleivorans Hxd3. Proteins placed by automatic annotation (unreviewed entries).

Member: purine-nucleoside phosphorylase (EC 2.4.2.1). Genes: Dole_2618 (A8ZWU0)
  a purine D-ribonucleoside + phosphate = a purine nucleobase + alpha-D-ribose 1-phosphate [RHEA:19805]

Pathway: purine nucleoside salvage (purine metabolism) in Desulfosudis oleivorans Hxd3.
